AGORA2 Brachyspira aalborgi PC3053II: Transport, periplasmatic (part 2 of 2)
Organism: Brachyspira aalborgi PC3053II
248 reactions.

reaction | equation | compartment | EC | gene rule | PMID
Glycyl-L-tyrosine diffusion extracellular to periplasm | Glycyl-L-tyrosine [extracellular space] <=> Glycyl-L-tyrosine [periplasm] | several | - | - | -
Glycyl-L-tyrosine transport via ABC system, periplasmatic | ATP [cytosol] + Glycyl-L-tyrosine [periplasm] + H2O [cytosol] => ADP [cytosol] + Glycyl-L-tyrosine [cytosol] + H+ [cytosol] + phosphate [cytosol] | several | - | - | -
Glycine diffusion extracellular to periplasm | Glycine [extracellular space] <=> Glycine [periplasm] | several | - | - | -
glycine reversible transport via sodium symport, periplasmatic | Glycine [periplasm] + Sodium [periplasm] <=> Glycine [cytosol] + Sodium [cytosol] | several | - | - | -
Water diffusion extracellular to periplasm | H2O [extracellular space] <=> H2O [periplasm] | several | - | - | -
H2O Transport via Diffusion, periplasmatic | H2O [periplasm] <=> H2O [cytosol] | several | - | - | -
Bicarbonate diffusion extracellular to periplasm | Bicarbonate [extracellular space] <=> Bicarbonate [periplasm] | several | - | - | -
Bicarbonate ABC transporter, periplasmatic | ATP [cytosol] + H2O [cytosol] + Bicarbonate [periplasm] => ADP [cytosol] + H+ [cytosol] + Bicarbonate [cytosol] + phosphate [cytosol] | several | - | - | -
Hexadecanoate (n-C16:0) diffusion extracellular to periplasm | Hexadecanoate (n-C16:0) [extracellular space] <=> Hexadecanoate (n-C16:0) [periplasm] | several | - | - | -
Hexadecanoate transport via proton symport, periplasmatic | H+ [periplasm] + Hexadecanoate (n-C16:0) [periplasm] => H+ [cytosol] + Hexadecanoate (n-C16:0) [cytosol] | several | - | - | -
Fatty Acid Transport via Diffusion, periplasmatic | Hexadecanoate (n-C16:0) [periplasm] <=> Hexadecanoate (n-C16:0) [cytosol] | several | - | - | -
hexanesulfonate diffusion extracellular to periplasm | hexanesulfonate [extracellular space] <=> hexanesulfonate [periplasm] | several | - | - | -
hexanesulfonate transport via ABC system, periplasmatic | ATP [cytosol] + H2O [cytosol] + hexanesulfonate [periplasm] => ADP [cytosol] + H+ [cytosol] + hexanesulfonate [cytosol] + phosphate [cytosol] | several | - | - | -
Mercury (Hg+2) ABC transporter, periplasmatic | ATP [cytosol] + H2O [cytosol] + Hg2+ [cytosol] => ADP [cytosol] + H+ [cytosol] + Hg2+ [periplasm] + phosphate [cytosol] | several | - | - | -
Hg2+ diffusion extracellular to periplasm | Hg2+ [extracellular space] <=> Hg2+ [periplasm] | several | - | - | -
Hypoxanthine diffusion extracellular to periplasm | Hypoxanthine [extracellular space] <=> Hypoxanthine [periplasm] | several | - | - | -
Hypoxanthine Transport, periplasmatic | Hypoxanthine [periplasm] <=> Hypoxanthine [cytosol] | several | - | - | -
proton diffusion extracellular to periplasm | H+ [extracellular space] <=> H+ [periplasm] | several | - | - | -
L-isoleucine diffusion extracellular to periplasm | L-isoleucine [extracellular space] <=> L-isoleucine [periplasm] | several | - | - | -
L-isoleucine reversible transport via proton symport, periplasmatic | H+ [periplasm] + L-isoleucine [periplasm] <=> H+ [cytosol] + L-isoleucine [cytosol] | several | - | - | -
Indole diffusion extracellular to periplasm | Indole [extracellular space] <=> Indole [periplasm] | several | - | - | -
Indole transport via proton symport, reversible, periplasmatic | H+ [periplasm] + Indole [periplasm] <=> H+ [cytosol] + Indole [cytosol] | several | - | - | -
Isethionic acid diffusion extracellular to periplasm | Isethionic acid [extracellular space] <=> Isethionic acid [periplasm] | several | - | - | -
isethionate transport via ABC system, periplasmatic | ATP [cytosol] + H2O [cytosol] + Isethionic acid [periplasm] => ADP [cytosol] + H+ [cytosol] + Isethionic acid [cytosol] + phosphate [cytosol] | several | - | - | -
potassium diffusion extracellular to periplasm | potassium [extracellular space] <=> potassium [periplasm] | several | - | - | -
potassium transport via uniport reversible (facilitated diffusion), periplasmatic | potassium [periplasm] <=> potassium [cytosol] | several | - | - | -
potassium proton antiporter irreversible, periplasmatic | H+ [periplasm] + potassium [cytosol] => H+ [cytosol] + potassium [periplasm] | several | - | - | -
Lactose diffusion extracellular to periplasm | Lactose [extracellular space] <=> Lactose [periplasm] | several | - | - | -
lactose transport via ABC system (import), periplasmatic | ATP [cytosol] + H2O [cytosol] + Lactose [periplasm] => ADP [cytosol] + H+ [cytosol] + Lactose [cytosol] + phosphate [cytosol] | several | - | - | -
L-cysteate(1-) diffusion extracellular to periplasm | L-cysteate(1-) [extracellular space] <=> L-cysteate(1-) [periplasm] | several | - | - | -
L-cysteate transport via ABC system, periplasmatic | L-cysteate(1-) [periplasm] + ATP [cytosol] + H2O [cytosol] => L-cysteate(1-) [cytosol] + ADP [cytosol] + H+ [cytosol] + phosphate [cytosol] | several | - | - | -
L-leucine diffusion extracellular to periplasm | L-leucine [extracellular space] <=> L-leucine [periplasm] | several | - | - | -
L-leucine reversible transport via proton symport, periplasmatic | H+ [periplasm] + L-leucine [periplasm] <=> H+ [cytosol] + L-leucine [cytosol] | several | - | - | -
Maltose diffusion extracellular to periplasm | Maltose [extracellular space] <=> Maltose [periplasm] | several | - | - | -
maltose transport via ABC system, periplasmatic | ATP [cytosol] + H2O [cytosol] + Maltose [periplasm] => ADP [cytosol] + H+ [cytosol] + Maltose [cytosol] + phosphate [cytosol] | several | 3.6.3.19 | - | -
maltose transport via PEP:Pyr PTS, periplasmatic | Maltose [periplasm] + Phosphoenolpyruvate [cytosol] => Maltose 6-phosphate [cytosol] + Pyruvate [cytosol] | several | - | - | -
D-Mannose diffusion extracellular to periplasm | D-Mannose [extracellular space] <=> D-Mannose [periplasm] | several | - | - | -
mannose transport via ABC transporter, periplasmatic | ATP [cytosol] + H2O [cytosol] + D-Mannose [periplasm] => ADP [cytosol] + H+ [cytosol] + D-Mannose [cytosol] + phosphate [cytosol] | several | - | - | -
D-mannose transport via PEP:Pyr PTS, periplasmatic | D-Mannose [periplasm] + Phosphoenolpyruvate [cytosol] => D-Mannose 6-phosphate [cytosol] + Pyruvate [cytosol] | several | - | - | -
L-methionyl-L-alanine diffusion extracellular to periplasm | L-methionyl-L-alanine [extracellular space] <=> L-methionyl-L-alanine [periplasm] | several | - | - | -
L-methionyl-L-alanine transport via ABC system, periplasmatic | ATP [cytosol] + H2O [cytosol] + L-methionyl-L-alanine [periplasm] => ADP [cytosol] + H+ [cytosol] + L-methionyl-L-alanine [cytosol] + phosphate [cytosol] | several | - | - | -
L-methionine-R-sulfoxide diffusion extracellular to periplasm | L-methionine-R-sulfoxide [extracellular space] <=> L-methionine-R-sulfoxide [periplasm] | several | - | - | -
L-methionine R-oxide transport via ABC system, periplasmatic | ATP [cytosol] + H2O [cytosol] + L-methionine-R-sulfoxide [periplasm] => ADP [cytosol] + H+ [cytosol] + L-methionine-R-sulfoxide [cytosol] + phosphate [cytosol] | several | - | - | -
L-Methionine Sulfoxide diffusion extracellular to periplasm | L-Methionine Sulfoxide [extracellular space] <=> L-Methionine Sulfoxide [periplasm] | several | - | - | -
L-methionine S-oxide transport via ABC system, periplasmatic | ATP [cytosol] + H2O [cytosol] + L-Methionine Sulfoxide [periplasm] => ADP [cytosol] + H+ [cytosol] + L-Methionine Sulfoxide [cytosol] + phosphate [cytosol] | several | - | - | -
D-Methionine diffusion extracellular to periplasm | D-Methionine [extracellular space] <=> D-Methionine [periplasm] | several | - | - | -
D-methionine transport via ABC system, periplasmatic | ATP [cytosol] + H2O [cytosol] + D-Methionine [periplasm] => ADP [cytosol] + H+ [cytosol] + D-Methionine [cytosol] + phosphate [cytosol] | several | - | - | -
L-methionine diffusion extracellular to periplasm | L-methionine [extracellular space] <=> L-methionine [periplasm] | several | - | - | -
L-methionine transport via ABC system, periplasmatic | ATP [cytosol] + H2O [cytosol] + L-methionine [periplasm] => ADP [cytosol] + H+ [cytosol] + L-methionine [cytosol] + phosphate [cytosol] | several | - | - | -
magnesium diffusion extracellular to periplasm | magnesium [extracellular space] <=> magnesium [periplasm] | several | - | - | -
magnesium transport via ABC system, periplasmatic | ATP [cytosol] + H2O [cytosol] + magnesium [periplasm] => ADP [cytosol] + H+ [cytosol] + magnesium [cytosol] + phosphate [cytosol] | several | - | - | -
Mn2+ diffusion extracellular to periplasm | Mn2+ [extracellular space] <=> Mn2+ [periplasm] | several | - | - | -
manganese transport in via proton symport, periplasmatic | H+ [periplasm] + Mn2+ [periplasm] => H+ [cytosol] + Mn2+ [cytosol] | several | - | - | -
D-Mannitol diffusion extracellular to periplasm | D-Mannitol [extracellular space] <=> D-Mannitol [periplasm] | several | - | - | -
mannitol transport via PEP:Pyr PTS, periplasmatic | D-Mannitol [periplasm] + Phosphoenolpyruvate [cytosol] => D-Mannitol 1-phosphate [cytosol] + Pyruvate [cytosol] | several | - | - | -
3-(n-Morpholino)Propanesulfonic Acid diffusion extracellular to periplasm | 3-(n-Morpholino)Propanesulfonic Acid [extracellular space] <=> 3-(n-Morpholino)Propanesulfonic Acid [periplasm] | several | - | - | -
MOPS transport via ABC system, periplasmatic | ATP [cytosol] + H2O [cytosol] + 3-(n-Morpholino)Propanesulfonic Acid [periplasm] => ADP [cytosol] + H+ [cytosol] + 3-(n-Morpholino)Propanesulfonic Acid [cytosol] + phosphate [cytosol] | several | - | - | -
Menaquinone 7 diffusion extracellular to periplasm | Menaquinone 7 [extracellular space] <=> Menaquinone 7 [periplasm] | several | - | - | -
Menaquinone secretion (menaquinone 7), periplasmatic | Menaquinone 7 [periplasm] => Menaquinone 7 [cytosol] | several | - | - | -
methanesulfonate diffusion extracellular to periplasm | methanesulfonate [extracellular space] <=> methanesulfonate [periplasm] | several | - | - | -
methanesulfonate transport via ABC system (periplasm), periplasmatic | ATP [cytosol] + H2O [cytosol] + methanesulfonate [periplasm] => ADP [cytosol] + H+ [cytosol] + methanesulfonate [cytosol] + phosphate [cytosol] | several | - | - | -
Sodium diffusion extracellular to periplasm | Sodium [extracellular space] <=> Sodium [periplasm] | several | - | - | -
Nicotinic acid transport by proton symport reversible, periplasmatic | H+ [cytosol] + Nicotinate [cytosol] <=> H+ [periplasm] + Nicotinate [periplasm] | several | - | - | -
Nicotinate diffusion extracellular to periplasm | Nicotinate [extracellular space] <=> Nicotinate [periplasm] | several | - | - | -
Nicotinamide adenine dinucleotide phosphate diffusion extracellular to periplasm | NADP+ [extracellular space] <=> NADP+ [periplasm] | several | - | - | -
NADP transporter, irreversible, periplasmatic | NADP+ [periplasm] => NADP+ [cytosol] | several | - | - | -
Sodium Proton Antiporter (H:Na Is 1:1), periplasmatic | H+ [periplasm] + Sodium [cytosol] <=> H+ [cytosol] + Sodium [periplasm] | several | - | - | -
Transport of Ammonium ion, periplasmatic | Ammonium [periplasm] <=> Ammonium [cytosol] | several | - | - | -
Ammonium diffusion extracellular to periplasm | Ammonium [extracellular space] <=> Ammonium [periplasm] | several | - | - | -
O2 transport in via diffusion, periplasmatic | O2 [periplasm] => O2 [cytosol] | several | - | - | -
O2 diffusion extracellular to periplasm | O2 [extracellular space] <=> O2 [periplasm] | several | - | - | -
octadecanoate (n-C18:0) diffusion extracellular to periplasm | octadecanoate (n-C18:0) [extracellular space] <=> octadecanoate (n-C18:0) [periplasm] | several | - | - | -
Octadecanoate transport via proton symport, periplasmatic | H+ [periplasm] + octadecanoate (n-C18:0) [periplasm] => H+ [cytosol] + octadecanoate (n-C18:0) [cytosol] | several | - | - | -
Fatty Acid Transport via Diffusion, periplasmatic | octadecanoate (n-C18:0) [periplasm] <=> octadecanoate (n-C18:0) [cytosol] | several | - | - | -
Lead diffusion extracellular to periplasm | Lead [extracellular space] <=> Lead [periplasm] | several | - | - | -
Lead (Pb+2) ABC transporter, periplasmatic | ATP [cytosol] + H2O [cytosol] + Lead [cytosol] => ADP [cytosol] + H+ [cytosol] + Lead [periplasm] + phosphate [cytosol] | several | - | - | -
Protoheme diffusion extracellular to periplasm | Protoheme [extracellular space] <=> Protoheme [periplasm] | several | - | - | -
Heme transport via ABC system, periplasmatic | ATP [cytosol] + H2O [cytosol] + Protoheme [periplasm] => ADP [cytosol] + H+ [cytosol] + Protoheme [cytosol] + phosphate [cytosol] | several | - | - | -
L-phenylalanine diffusion extracellular to periplasm | L-phenylalanine [extracellular space] <=> L-phenylalanine [periplasm] | several | - | - | -
L-phenylalanine reversible transport via proton symport, periplasmatic | H+ [periplasm] + L-phenylalanine [periplasm] <=> H+ [cytosol] + L-phenylalanine [cytosol] | several | - | - | -
phosphate transport via ABC system, periplasmatic | ATP [cytosol] + H2O [cytosol] + phosphate [periplasm] => ADP [cytosol] + H+ [cytosol] + 2 phosphate [cytosol] | several | - | - | -
PIt6b irreversible, periplasmatic | H+ [periplasm] + phosphate [periplasm] => H+ [cytosol] + phosphate [cytosol] | several | - | - | -
PIt7ir, periplasmatic | 3 Sodium [periplasm] + phosphate [periplasm] => 3 Sodium [cytosol] + phosphate [cytosol] | several | - | - | -
hydrogenphosphate diffusion extracellular to periplasm | phosphate [extracellular space] <=> phosphate [periplasm] | several | - | - | -
(R)-Pantothenate diffusion extracellular to periplasm | (R)-Pantothenate [extracellular space] <=> (R)-Pantothenate [periplasm] | several | - | - | -
Pantothenate transport via ECF transporter, periplasmatic | ATP [cytosol] + H2O [cytosol] + (R)-Pantothenate [periplasm] => ADP [cytosol] + H+ [cytosol] + phosphate [cytosol] + (R)-Pantothenate [cytosol] | several | - | - | -
Diphosphate export via proton symport, periplasmatic | H+ [cytosol] + Diphosphate [cytosol] => H+ [periplasm] + Diphosphate [periplasm] | several | - | - | -
Diphosphate diffusion extracellular to periplasm | Diphosphate [extracellular space] <=> Diphosphate [periplasm] | several | - | - | -
L-proline diffusion extracellular to periplasm | L-proline [extracellular space] <=> L-proline [periplasm] | several | - | - | -
L-proline transport via ABC system, periplasmatic | ATP [cytosol] + H2O [cytosol] + L-proline [periplasm] => ADP [cytosol] + H+ [cytosol] + phosphate [cytosol] + L-proline [cytosol] | several | - | - | -
Putrescine diffusion extracellular to periplasm | Putrescine [extracellular space] <=> Putrescine [periplasm] | several | - | - | -
Putrescine-ABC transport, periplasmatic | ATP [cytosol] + H2O [cytosol] + Putrescine [periplasm] => ADP [cytosol] + H+ [cytosol] + phosphate [cytosol] + Putrescine [cytosol] | several | 3.6.3.31 | - | -
D-ribose diffusion extracellular to periplasm | D-ribose [extracellular space] <=> D-ribose [periplasm] | several | - | - | -
D-ribose transport via ABC system, periplasmatic | ATP [cytosol] + H2O [cytosol] + D-ribose [periplasm] => ADP [cytosol] + H+ [cytosol] + phosphate [cytosol] + D-ribose [cytosol] | several | 3.6.3.17 | - | -
D-ribose transport out via ABC system, periplasmatic | ATP [cytosol] + H2O [cytosol] + D-ribose [cytosol] => ADP [cytosol] + H+ [cytosol] + phosphate [cytosol] + D-ribose [periplasm] | several | - | - | -
Salicin diffusion extracellular to periplasm | Salicin [extracellular space] <=> Salicin [periplasm] | several | - | - | -
salicin transport via PEP:Pyr PTS, periplasmatic | Phosphoenolpyruvate [cytosol] + Salicin [periplasm] => Pyruvate [cytosol] + Salicin 6-phosphate [cytosol] | several | - | - | -
D-glucitol diffusion extracellular to periplasm | D-glucitol [extracellular space] <=> D-glucitol [periplasm] | several | - | - | -
D sorbitol transport via PEPPyr PTS, periplasmatic | Phosphoenolpyruvate [cytosol] + D-glucitol [periplasm] => Pyruvate [cytosol] + D-Sorbitol 6-phosphate [cytosol] | several | - | - | -
Siroheme diffusion extracellular to periplasm | Siroheme [extracellular space] <=> Siroheme [periplasm] | several | - | - | -
Siroheme transport via ABC system, periplasmatic | ATP [cytosol] + H2O [cytosol] + Siroheme [periplasm] => ADP [cytosol] + H+ [cytosol] + phosphate [cytosol] + Siroheme [cytosol] | several | - | - | -
sulfate diffusion extracellular to periplasm | sulfate [extracellular space] <=> sulfate [periplasm] | several | - | - | -
sulfate transport in via proton symport, periplasmatic | H+ [periplasm] + sulfate [periplasm] <=> H+ [cytosol] + sulfate [cytosol] | several | - | - | -
Spermidine diffusion extracellular to periplasm | Spermidine [extracellular space] <=> Spermidine [periplasm] | several | - | - | -
spermidine transport via ABC system, periplasmatic | ATP [cytosol] + H2O [cytosol] + Spermidine [periplasm] => ADP [cytosol] + H+ [cytosol] + phosphate [cytosol] + Spermidine [cytosol] | several | 3.6.3.31 | - | -
Succinate diffusion extracellular to periplasm | Succinate [extracellular space] <=> Succinate [periplasm] | several | - | - | -
succinate transport via proton symport, periplasmatic | H+ [periplasm] + Succinate [periplasm] <=> H+ [cytosol] + Succinate [cytosol] | several | - | - | -
Sucrose diffusion extracellular to periplasm | Sucrose [extracellular space] <=> Sucrose [periplasm] | several | - | - | -
sucrose transport via PEP:Pyr PTS, periplasmatic | Phosphoenolpyruvate [cytosol] + Sucrose [periplasm] => Pyruvate [cytosol] + Sucrose 6-phosphate [cytosol] | several | - | - | -
sulfoacetate diffusion extracellular to periplasm | sulfoacetate [extracellular space] <=> sulfoacetate [periplasm] | several | - | - | -
sulfoacetate transport via ABC system, periplasmatic | ATP [cytosol] + H2O [cytosol] + sulfoacetate [periplasm] => ADP [cytosol] + H+ [cytosol] + phosphate [cytosol] + sulfoacetate [cytosol] | several | - | - | -
Taurine diffusion extracellular to periplasm | Taurine [extracellular space] <=> Taurine [periplasm] | several | - | - | -
taurine transport via ABC system, periplasmatic | ATP [cytosol] + H2O [cytosol] + Taurine [periplasm] => ADP [cytosol] + H+ [cytosol] + phosphate [cytosol] + Taurine [cytosol] | several | 3.6.3.36 | - | -
Thiamin diffusion extracellular to periplasm | Thiamin [extracellular space] <=> Thiamin [periplasm] | several | - | - | -
thiamine transport via ABC system, periplasmatic | ATP [cytosol] + H2O [cytosol] + Thiamin [periplasm] => ADP [cytosol] + H+ [cytosol] + phosphate [cytosol] + Thiamin [cytosol] | several | - | - | -
Trehalose diffusion extracellular to periplasm | Trehalose [extracellular space] <=> Trehalose [periplasm] | several | - | - | -
trehalose transport via PEP:Pyr PTS, periplasmatic | Phosphoenolpyruvate [cytosol] + Trehalose [periplasm] => Pyruvate [cytosol] + alpha,alpha-Trehalose 6-phosphate [cytosol] | several | 2.7.1.69 | - | -
tetradecanoate (n-C14:0) diffusion extracellular to periplasm | tetradecanoate (n-C14:0) [extracellular space] <=> tetradecanoate (n-C14:0) [periplasm] | several | - | - | -
Tetradecanoate transport via proton symport, periplasmatic | H+ [periplasm] + tetradecanoate (n-C14:0) [periplasm] => H+ [cytosol] + tetradecanoate (n-C14:0) [cytosol] | several | - | - | -
Tetradecanoate (Transport), periplasmatic | tetradecanoate (n-C14:0) [periplasm] <=> tetradecanoate (n-C14:0) [cytosol] | several | - | - | -
L-tyrosine diffusion extracellular to periplasm | L-tyrosine [extracellular space] <=> L-tyrosine [periplasm] | several | - | - | -
L-tyrosine reversible transport via proton symport, periplasmatic | H+ [periplasm] + L-tyrosine [periplasm] <=> H+ [cytosol] + L-tyrosine [cytosol] | several | - | - | -
L-valine diffusion extracellular to periplasm | L-valine [extracellular space] <=> L-valine [periplasm] | several | - | - | -
L-valine reversible transport via proton symport, periplasmatic | H+ [periplasm] + L-valine [periplasm] <=> H+ [cytosol] + L-valine [cytosol] | several | - | - | -
Zinc diffusion extracellular to periplasm | Zinc [extracellular space] <=> Zinc [periplasm] | several | - | - | -
zinc transport via ABC system, periplasmatic | ATP [cytosol] + H2O [cytosol] + Zinc [periplasm] => ADP [cytosol] + H+ [cytosol] + phosphate [cytosol] + Zinc [cytosol] | several | 3.6.3.5 | - | -